Tropane, piperidine and pyridine alkaloid biosynthesis - Lysinibacillus canaveralius 3P01SB
KEGG pathway lcan00960
Organism: Lysinibacillus canaveralius 3P01SB
Projected from a reference pathway through KEGG orthologs, so not all of it need apply to this organism.
Only part of this genome's gene assignments is listed here.
Class: Metabolism > Biosynthesis of other secondary metabolites

## Reactions
* L-Phenylalanine <=> Phenylpyruvate. L-Phenylalanine + 2-Oxoglutarate <=> Phenylpyruvate + L-Glutamate (R00694, EC 2.6.1.9). Catalysed by histidinol-phosphate aminotransferase: hisC (AA0Y26_05935).
